Selenocysteinyl-tRNA(Sec) biosynthesis in Paracoccus haeundaensis

Class: Aminoacyl-tRNA biosynthesis. Proteins placed by automatic annotation (unreviewed entries).

Sub-pathway: L-seryl-tRNA(Sec) from L-serine and tRNA(Sec)
Step 1 of 1: serine--tRNA ligase (EC 6.1.1.11). Genes: serS (FHD67_15930, A0A5C4R2T7)
  tRNA(Sec) + L-serine + ATP = L-seryl-tRNA(Sec) + AMP + diphosphate + H(+) [RHEA:42580]
  tRNA(Ser) + L-serine + ATP = L-seryl-tRNA(Ser) + AMP + diphosphate + H(+) [RHEA:12292]

Sub-pathway: selenocysteinyl-tRNA(Sec) from L-seryl-tRNA(Sec) (bacterial route)
Step 1 of 1: L-seryl-tRNA(Sec) selenium transferase (EC 2.9.1.1). Genes: selA (FHD67_05135, A0A5C4R9C5)
  L-seryl-tRNA(Sec) + selenophosphate + H(+) = L-selenocysteinyl-tRNA(Sec) + phosphate [RHEA:22728]
